Acetyl-CoA biosynthesis in Promicromonospora sukumoe

Class: Metabolic intermediate biosynthesis. Proteins placed by automatic annotation (unreviewed entries).

Sub-pathway: acetyl-CoA from acetate
Step 1 of 2: acetate kinase (EC 2.7.2.1). Genes: ackA (FHX71_005525, A0A7W3JER3)
  acetate + ATP = acetyl phosphate + ADP [RHEA:11352]
Step 2 of 2: phosphate acetyltransferase (EC 2.3.1.8). Genes: FHX71_005526 (A0A7W3JEX2)
  acetyl-CoA + phosphate = acetyl phosphate + CoA [RHEA:19521]
